EMBL GEMs Flavobacterium gelidilacus DSM 15343: Pyruvate metabolism
Organism: Flavobacterium gelidilacus DSM 15343
3 reactions and 2 genes.
The model file names no subsystems; reactions are grouped by the subsystem or pathway that their identifiers have in BiGG, VMH, KEGG or MetaCyc, so a group may be only a fragment of its pathway.

reaction | equation | compartment | EC | gene rule | PMID
ACKr: Acetate kinase | Acetate + ATP ⇌ Acetyl phosphate + ADP | cytosol | 2.7.2.15 | WP_026718237.1 | -
ACS: Acetyl-CoA synthetase | Acetate + ATP + CoA → Acetyl-CoA + AMP + Diphosphate | cytosol | 6.2.1.1 | WP_026715763.1 | -
ALR3: Aldose reductase (acetol) | Acetol + H+ + NADPH → (S)-Propane-1,2-diol + NADP+ | cytosol | - | - | -